Xylan degradation in Coniella lustricola

Class: Glycan degradation. Proteins placed by automatic annotation (unreviewed entries).

Other members. Genes: BD289DRAFT_486635 (A0A2T2ZUG7), BD289DRAFT_462564 (A0A2T3A014), BD289DRAFT_413214 (A0A2T3A1W0)
